Pathway: Glycerophospholipid metabolism - Puccinia graminis
KEGG pathway pgr00564
Organism: Puccinia graminis (Eukaryotes > Fungi > Basidiomycetes > Pucciniomycetes)
The steps and any description are KEGG's general ones. This genome's genes are matched to them by orthology.
Class: Metabolism > Lipid metabolism

Phosphatidylcholine (PC) biosynthesis, PE => PC (module M00091, complete in this genome):
1. Phosphatidylethanolamine => Phosphatidyl-N-methylethanolamine. S-Adenosyl-L-methionine + Phosphatidylethanolamine <=> S-Adenosyl-L-homocysteine + Phosphatidyl-N-methylethanolamine (R02056, EC 2.1.1.17). Catalysed by phosphatidylethanolamine/phosphatidyl-N-methylethanolamine N-methyltransferase: PGTG_07180; phosphatidylethanolamine N-methyltransferase: PGTG_07196.
2. Phosphatidyl-N-methylethanolamine => Phosphatidyl-N-dimethylethanolamine. S-Adenosyl-L-methionine + Phosphatidyl-N-methylethanolamine <=> S-Adenosyl-L-homocysteine + Phosphatidyl-N-dimethylethanolamine (R03424, EC 2.1.1.71). Catalysed by phosphatidylethanolamine/phosphatidyl-N-methylethanolamine N-methyltransferase: PGTG_07180.
3. Phosphatidyl-N-dimethylethanolamine => Phosphatidylcholine. S-Adenosyl-L-methionine + Phosphatidyl-N-dimethylethanolamine <=> S-Adenosyl-L-homocysteine + Phosphatidylcholine (R01320, EC 2.1.1.71). Catalysed by phosphatidylethanolamine/phosphatidyl-N-methylethanolamine N-methyltransferase: PGTG_07180.

Phosphatidylethanolamine (PE) biosynthesis, ethanolamine => PE (module M00092, partly present):
1. Ethanolamine => Ethanolamine phosphate. Reaction R01468. No gene is listed for this step.
2. Ethanolamine phosphate => CDP-ethanolamine. CTP + Ethanolamine phosphate <=> Diphosphate + CDP-ethanolamine (R02038, EC 2.7.7.14). Catalysed by ethanolamine-phosphate cytidylyltransferase: PGTG_06397, PGTG_19290.
3. CDP-ethanolamine => Phosphatidylethanolamine. CDP-ethanolamine + 1,2-Diacyl-sn-glycerol <=> CMP + Phosphatidylethanolamine (R02057, EC 2.7.8.1). Catalysed by ethanolaminephosphotransferase: PGTG_09359, PGTG_14829.

Phosphatidylethanolamine (PE) biosynthesis, PA => PS => PE (module M00093, partly present):
1. Phosphatidate => CDP-diacylglycerol. Reaction R01799. No gene is listed for this step.
2. CDP-diacylglycerol => Phosphatidylserine. CDP-diacylglycerol + L-Serine <=> CMP + Phosphatidylserine (R01800, EC 2.7.8.8). Catalysed by CDP-diacylglycerol---serine O-phosphatidyltransferase: PGTG_17467, PGTG_18518.
3. Phosphatidylserine => Phosphatidylethanolamine. Phosphatidylserine <=> Phosphatidylethanolamine + CO2 (R02055, EC 4.1.1.65). Catalysed by phosphatidylserine decarboxylase: PGTG_00511, PGTG_13121, PGTG_17443.

Further reactions:
- Choline phosphate => CDP-choline. CTP + Choline phosphate <=> Diphosphate + CDP-choline (R01890, EC 2.7.7.15). Catalysed by choline-phosphate cytidylyltransferase: PGTG_04757.
- Acetylcholine => Choline. Acetylcholine + H2O <=> Choline + Acetate (R01026, EC 3.1.1.7). Catalysed by acetylcholinesterase: PGTG_21985.
- Phosphatidylcholine => Phosphatidate. Phosphatidylcholine + H2O <=> Phosphatidate + Choline (R01310, EC 3.1.4.4). Catalysed by phospholipase D1/2: PGTG_03620, PGTG_12177.
- Phosphatidate => 1,2-Diacyl-sn-glycerol. Phosphatidate + H2O <=> 1,2-Diacyl-sn-glycerol + Orthophosphate (R02239, EC 3.1.3.4). Catalysed by phosphatidate phosphatase LPIN: PGTG_12070; diacylglycerol diphosphate phosphatase / phosphatidate phosphatase: PGTG_16216, PGTG_17204.
- 1,2-Diacyl-sn-glycerol => Phosphatidate. CTP + 1,2-Diacyl-sn-glycerol <=> CDP + Phosphatidate (R09944, EC 2.7.1.174). Catalysed by diacylglycerol kinase (CTP): PGTG_20746.
- 1-Acyl-sn-glycero-3-phosphocholine => Phosphatidylcholine. Acyl-CoA + 1-Acyl-sn-glycero-3-phosphocholine <=> CoA + Phosphatidylcholine (R01318, EC 2.3.1.23). Catalysed by lysophospholipid acyltransferase: PGTG_17666.
- 1-Acyl-sn-glycero-3-phosphocholine => sn-Glycero-3-phosphocholine. 1-Acyl-sn-glycero-3-phosphocholine + H2O <=> sn-Glycero-3-phosphocholine + Fatty acid (R02746, EC 3.1.1.5). Catalysed by lysophospholipid hydrolase: PGTG_08318.
- 1-Acyl-sn-glycerol 3-phosphate => Phosphatidate. Phosphatidate + CoA <=> 1-Acyl-sn-glycerol 3-phosphate + Acyl-CoA (R02241, EC 2.3.1.51). Catalysed by lysophosphatidate acyltransferase: PGTG_17768; lysophospholipid acyltransferase: PGTG_17666.
- sn-Glycerol 3-phosphate <=> Glycerone phosphate. sn-Glycerol 3-phosphate + FAD <=> Glycerone phosphate + FADH2 (R00848, EC 1.1.5.3). Catalysed by glycerol-3-phosphate dehydrogenase: PGTG_17260.
- sn-Glycerol 3-phosphate => 1-Acyl-sn-glycerol 3-phosphate. sn-Glycerol 3-phosphate + Acyl-CoA <=> 1-Acyl-sn-glycerol 3-phosphate + CoA (R00851, EC 2.3.1.15). Catalysed by glycerol-3-phosphate O-acyltransferase / dihydroxyacetone phosphate acyltransferase: PGTG_04652, PGTG_11299, PGTG_20364.
- 2-Acyl-sn-glycero-3-phosphocholine => sn-Glycero-3-phosphocholine. 2-Acyl-sn-glycero-3-phosphocholine + H2O <=> sn-Glycero-3-phosphocholine + Fatty acid (R02747, EC 3.1.1.5). Catalysed by lysophospholipase II: PGTG_11305; lysophospholipid hydrolase: PGTG_08318.
- Phosphatidylethanolamine => Phosphatidate. Phosphatidylethanolamine + H2O <=> Ethanolamine + Phosphatidate (R02051, EC 3.1.4.4). Catalysed by phospholipase D1/2: PGTG_03620, PGTG_12177.
- 1-Acyl-sn-glycero-3-phosphoethanolamine => sn-Glycero-3-phosphoethanolamine. 1-Acyl-sn-glycero-3-phosphoethanolamine + H2O <=> Fatty acid + sn-Glycero-3-phosphoethanolamine (R03416, EC 3.1.1.5). Catalysed by lysophospholipid hydrolase: PGTG_08318.
- 1-Acyl-sn-glycero-3-phosphoethanolamine => Phosphatidylethanolamine. Phosphatidylethanolamine + CoA <=> 1-Acyl-sn-glycero-3-phosphoethanolamine + Acyl-CoA (R04480, EC 2.3.1.23). Catalysed by lysophospholipid acyltransferase: PGTG_17666.
- 2-Acyl-sn-glycero-3-phosphoethanolamine => sn-Glycero-3-phosphoethanolamine. 2-Acyl-sn-glycero-3-phosphoethanolamine + H2O <=> Fatty acid + sn-Glycero-3-phosphoethanolamine (R03417, EC 3.1.1.5). Catalysed by lysophospholipase II: PGTG_11305; lysophospholipid hydrolase: PGTG_08318.
- Phosphatidylethanolamine => Phosphatidylserine. Phosphatidylethanolamine + L-Serine <=> Phosphatidylserine + Ethanolamine (R07376, EC 2.7.8.29). Catalysed by phosphatidylserine synthase 2: PGTG_02227.
- CDP-diacylglycerol => Phosphatidylglycerophosphate. CDP-diacylglycerol + sn-Glycerol 3-phosphate <=> CMP + Phosphatidylglycerophosphate (R01801, EC 2.7.8.5). Catalysed by CDP-diacylglycerol---glycerol-3-phosphate 3-phosphatidyltransferase: PGTG_14745, PGTG_17109.
- Phosphatidylglycerol => 1,2-Diacyl-sn-glycerol + 1,2-Diacyl-sn-glycerol. Phosphatidylglycerol + H2O <=> 1,2-Diacyl-sn-glycerol + sn-Glycerol 3-phosphate (R02027, EC 3.1.4.-). Catalysed by phosphatidylglycerol phospholipase C: PGTG_10678, PGTG_16829.
- CDP-diacylglycerol + Phosphatidylglycerol => Cardiolipin. Phosphatidylglycerol + CDP-diacylglycerol <=> Cardiolipin + CMP (R02030, EC 2.7.8.41). Catalysed by cardiolipin synthase (CMP-forming): PGTG_04412.
- Monolysocardiolipin => Cardiolipin. Acyl-CoA + Monolysocardiolipin <=> CoA + Cardiolipin (R09037, EC 2.3.1.-). Catalysed by monolysocardiolipin acyltransferase: PGTG_06957.
- CDP-diacylglycerol => 1-Phosphatidyl-D-myo-inositol. CDP-diacylglycerol + myo-Inositol <=> CMP + 1-Phosphatidyl-D-myo-inositol (R01802, EC 2.7.8.11). Catalysed by CDP-diacylglycerol--inositol 3-phosphatidyltransferase: PGTG_01285.
- 1-Acylglycerophosphoinositol => 1-Phosphatidyl-D-myo-inositol. Acyl-CoA + 1-Acylglycerophosphoinositol <=> CoA + 1-Phosphatidyl-D-myo-inositol (R09034, EC 2.3.1.-). Catalysed by lysophospholipid acyltransferase: PGTG_17666.
- 1-Acyl-sn-glycero-3-phosphoserine => Phosphatidylserine. Acyl-CoA + 1-Acyl-sn-glycero-3-phosphoserine <=> CoA + Phosphatidylserine (R09035, EC 2.3.1.-). Catalysed by lysophospholipid acyltransferase: PGTG_17666.
- 1-Acyl-sn-glycero-3-phosphoglycerol => Phosphatidylglycerol. Acyl-CoA + 1-Acyl-sn-glycero-3-phosphoglycerol <=> CoA + Phosphatidylglycerol (R09036, EC 2.3.1.-). Catalysed by lysophospholipid acyltransferase: PGTG_17666.

Other genes on the map:
- PGTG_06268: hypothetical protein [K13333; EC 3.1.1.5]
- PGTG_06511: hypothetical protein [K13333; EC 3.1.1.5]
- PGTG_09114: hypothetical protein [K13333; EC 3.1.1.5]
- PGTG_09117: hypothetical protein [K13333; EC 3.1.1.5]
- PGTG_09155: hypothetical protein [K13333; EC 3.1.1.5]
- PGTG_09202: hypothetical protein [K13333; EC 3.1.1.5]
- PGTG_09252: hypothetical protein [K13333; EC 3.1.1.5]
- PGTG_10323: hypothetical protein [K13333; EC 3.1.1.5]
- PGTG_10325: hypothetical protein [K13333; EC 3.1.1.5]
- PGTG_10327: hypothetical protein [K13333; EC 3.1.1.5]
- PGTG_10332: hypothetical protein [K13333; EC 3.1.1.5]
- PGTG_10333: hypothetical protein [K13333; EC 3.1.1.5]
- PGTG_10334: hypothetical protein [K13333; EC 3.1.1.5]
- PGTG_11222: hypothetical protein [K13333; EC 3.1.1.5]
- PGTG_11223: hypothetical protein [K13333; EC 3.1.1.5]
- PGTG_21534: hypothetical protein [K13333; EC 3.1.1.5]
- PGTG_21542: hypothetical protein [K13333; EC 3.1.1.5]

Modules complete in this genome:
- Phosphatidylcholine (PC) biosynthesis, PE => PC (M00091)
